A KEGG organism pathway
Organism: Stenotrophomonas geniculata (Prokaryotes > Bacteria > other Gammaproteobacteria > Stenotrophomonas)
Derived from the reference map by orthology, which does not show that the pathway is active here.

## Reactions
3-[(3aS,4S,5R,7aS)-5-Hydroxy-7a-methyl-1-oxooctahydro-1H-inden-4-yl]-3-oxopropanoyl-CoA => Acetyl-CoA + (3aS,4S,5R,7aS)-5-Hydroxy-7a-methyl-1-oxooctahydro-1H-indene-4-carboxyl-CoA. 3-[(3aS,4S,5R,7aS)-5-Hydroxy-7a-methyl-1-oxooctahydro-1H-inden-4-yl]-3-oxopropanoyl-CoA + CoA <=> (3aS,4S,5R,7aS)-5-Hydroxy-7a-methyl-1-oxooctahydro-1H-indene-4-carboxyl-CoA + Acetyl-CoA (R13479, EC 2.3.1.16). Catalysed by acetyl-CoA acyltransferase: RKE57_08830.
9-Carboxy-6-methyl-3,7-dioxononanoyl-CoA => Acetyl-CoA + 7-Carboxy-4-methyl-5-oxoheptanoyl-CoA. 9-Carboxy-6-methyl-3,7-dioxononanoyl-CoA + CoA <=> 7-Carboxy-4-methyl-5-oxoheptanoyl-CoA + Acetyl-CoA (R13483, EC 2.3.1.16). Catalysed by acetyl-CoA acyltransferase: RKE57_08830.
3,24-Dioxocholest-4-en-26-oyl-CoA => Propanoyl-CoA + 3-Oxochol-4-en-24-oyl-CoA. 3,24-Dioxocholest-4-en-26-oyl-CoA + CoA <=> 3-Oxochol-4-en-24-oyl-CoA + Propanoyl-CoA (R13467, EC 2.3.1.16). Catalysed by acetyl-CoA acyltransferase: RKE57_08830.
3,22-Dioxochol-4-en-24-oyl-CoA => Acetyl-CoA + 3-Oxopregnene-20-carboxyl-CoA. 3,22-Dioxochol-4-en-24-oyl-CoA + CoA <=> 3-Oxopregnene-20-carboxyl-CoA + Acetyl-CoA (R13471, EC 2.3.1.16). Catalysed by acetyl-CoA acyltransferase: RKE57_08830.

This pathway is Steroid degradation - Stenotrophomonas geniculata.
KEGG pathway sgen00984
Class: Metabolism > Xenobiotics biodegradation and metabolism
